Amino acids and related molecules in Oceaniovalibus guishaninsula JLT2003
Subsystem of EMBL GEMs Oceaniovalibus guishaninsula JLT2003, a genome-scale metabolic model of Oceaniovalibus guishaninsula JLT2003. It holds 8 reactions and 7 genes.
The model file names no subsystems; reactions are grouped by the subsystem or pathway that their identifiers have in BiGG, VMH, KEGG or MetaCyc, so a group may be only a fragment of its pathway.

- L-Arginine + H2O -> Urea + L Ornithine in the cytosol. Arginase (EC 3.5.3.1), encoded by WP_007427949.1.
- Carbamoyl phosphate + L Ornithine <-> L-Citrulline + H+ + Phosphate in the cytosol. Ornithine carbamoyltransferase (EC 2.1.3.3), encoded by WP_007425505.1.
- (R)-2,3-Dihydroxy-3-methylpentanoate -> H2O + R 2 Oxo 3 methylpentanoate in the cytosol. Dihydroxy acid dehydratase  2 3 dihydroxy 3 methylpentanoate, encoded by WP_007425416.1.
- H2O + L-Isoleucine + Nicotinamide adenine dinucleotide <-> H+ + Nicotinamide adenine dinucleotide - reduced + Ammonium + R 2 Oxo 3 methylpentanoate in the cytosol. Isoleucine dehydrogenase (EC 1.4.1.20, 1.4.1.9), no gene assigned.
- L-Glutamate + 3-(Imidazol-4-yl)-2-oxopropyl phosphate -> 2-Oxoglutarate + H+ + L-Histidinol phosphate in the cytosol. Histidinol phosphate transaminase (EC 2.6.1.9), encoded by WP_007425267.1 or WP_007426813.1.
- H+ + H2O + 1-(5-Phosphoribosyl)-AMP -> 1-(5-Phosphoribosyl)-5-[(5-phosphoribosylamino)methylideneamino]imidazole-4-carboxamide in the cytosol. Phosphoribosyl AMP cyclohydrolase (EC 3.5.4.19), encoded by WP_007427485.1.
- Reduced thioredoxin + L Methionine S oxide -> H2O + L-Methionine + Oxidized thioredoxin in the cytosol. L methionine S oxide reductase  trdrd (EC 1.8.4.13, 1.8.4.14), encoded by WP_007426650.1.
- Hydrogen peroxide + L-Methionine -> H2O + L Methionine S oxide in the cytosol. L methionine S oxide reductase  H2O2, encoded by WP_007426650.1.

Genes: WP_007427949.1, WP_007425416.1, WP_007425267.1, WP_007426813.1, WP_007426650.1, WP_007425505.1, WP_007427485.1